Organism: Glycine max
Source: MapMan bin assignment (MapMan store resource 533)

4-hydroxybenzoate:polyprenyl diphosphate transferase (2):
glyma.09g272700, LOC100797753

Hexaprenyldihydroxybenzoate O-methyltransferase (2):
LOC100783802, LOC100807770

C-methyltransferase (2):
- LOC100794692 (2-methoxy-6-polyprenyl-1,4-benzoquinol methylase, mitochondrial-like)
- LOC100802637 (2-methoxy-6-polyprenyl-1,4-benzoquinol methylase, mitochondrial)

Hydroxylase (1):
- LOC100807800 (ubiquinone biosynthesis monooxygenase COQ6, mitochondrial)

Accessory protein activities (7):
LOC100815878, LOC100775943, LOC100783266, LOC100781663, LOC100801376, LOC102664386, LOC100787101

MapMan bin: Coenzyme metabolism > prenylquinone biosynthesis > ubiquinone biosynthesis
Identifier: 7.8.3
Parent bin: Coenzyme metabolism > prenylquinone biosynthesis
Child terms with annotated genes: Coenzyme metabolism > prenylquinone biosynthesis > ubiquinone biosynthesis > 4-hydroxybenzoate:polyprenyl diphosphate transferase (COQ2) (2); Coenzyme metabolism > prenylquinone biosynthesis > ubiquinone biosynthesis > hexaprenyldihydroxybenzoate O-methyltransferase (COQ3) (2); Coenzyme metabolism > prenylquinone biosynthesis > ubiquinone biosynthesis > C-methyltransferase (COQ5) (2); Coenzyme metabolism > prenylquinone biosynthesis > ubiquinone biosynthesis > hydroxylase (COQ6) (1); Coenzyme metabolism > prenylquinone biosynthesis > ubiquinone biosynthesis > accessory protein activities (7)
